Vesicle trafficking > endocytic trafficking > ESCRT-mediated sorting > ESCRT-regulatory factor (ISTL)
Brassica rapa, MapMan bin assignment (PLAZA 5.0)

Identifier: 22.4.1.5
Parent bin: Vesicle trafficking > endocytic trafficking > ESCRT-mediated sorting

Genes assigned to this bin (20):
BraA01t00280Z, BraA01t00567Z, BraA01t00810Z, BraA01t03908Z, BraA02t08025Z, BraA03t09917Z, BraA03t13588Z, BraA05t20809Z, BraA05t22215Z, BraA06t23406Z, BraA06t23429Z, BraA06t24038Z, BraA07t27904Z, BraA07t29037Z, BraA07t32052Z, BraA08t32849Z, BraA08t34128Z, BraA08t35158Z, BraA09t41661Z, BraA09t41663Z
